EMBL GEMs Marininema mesophilum DSM 45610: Transport, Outer Membrane
Organism: Marininema mesophilum DSM 45610
6 reactions and 1 gene.
The model file names no subsystems; reactions are grouped by the subsystem or pathway that their identifiers have in BiGG, VMH, KEGG or MetaCyc, so a group may be only a fragment of its pathway.

1. Adenosine transport via diffusion (extracellular to periplasm) (ADNtex)
   Adenosine [extracellular space] <=> Adenosine [periplasm]

2. Deoxyadenosine transport via diffusion (extracellular to periplasm) (DADNtex)
   Deoxyadenosine [extracellular space] <=> Deoxyadenosine [periplasm]

3. Deoxycytidine transport via diffusion (extracellular to periplasm) (DCYTtex)
   Deoxycytidine [extracellular space] <=> Deoxycytidine [periplasm]

4. Guanine transport via diffusion (extracellular to periplasm) (GUAtex)
   Guanine [extracellular space] <=> Guanine [periplasm]

5. 4-hydroxyphenylacetate transport via diffusion (extracellular to periplasm) (HPAtex)
   4-Hydroxyphenylacetate [extracellular space] <=> 4-Hydroxyphenylacetate [periplasm]
   Genes: WP_091739980.1

6. Protoheme transport irreversible out via diffusion (periplasm to extracellular) (PHEMEtiex)
   Protoheme [periplasm] => Protoheme [extracellular space]